CDP-diacylglycerol biosynthesis in Prauserella sediminis

Class: Phospholipid metabolism. Proteins placed by automatic annotation (unreviewed entries).

Sub-pathway: CDP-diacylglycerol from sn-glycerol 3-phosphate
Step 3 of 3: phosphatidate cytidylyltransferase (EC 2.7.7.41). Genes: FB384_000290 (A0A839XN22)
  a 1,2-diacyl-sn-glycero-3-phosphate + CTP + H(+) = a CDP-1,2-diacyl-sn-glycerol + diphosphate [RHEA:16229]
